tRNA modification in Massilia putida 6NM-7

Genome GCF_001941825.1 (Betaproteobacteria); 39 of 67 orthologous groups present.

- DusA, tRNA-dihydrouridine synthase (COG0042; EC 1.3.1.91): BVG12_RS24115 (WP_075794601.1, 341 aa), BVG12_RS26360 (WP_075794991.1, 329 aa)
- MiaA, tRNA A37 N6-isopentenylltransferase MiaA (COG0324; EC 2.5.1.75): BVG12_RS15825 (WP_075793241.1, 317 aa)
- MiaB, tRNA A37 methylthiotransferase MiaB (COG0621; EC 2.8.4.3): BVG12_RS15925 (WP_075793257.1, 454 aa), BVG12_RS32830 (WP_075796073.1, 467 aa)
- TsaB, tRNA A37 threonylcarbamoyladenosine modification protein TsaB (COG1214): BVG12_RS29900 (WP_075795579.1, 245 aa)
- TsaC, tRNA A37 threonylcarbamoyladenosine synthetase subunit TsaC/SUA5/YrdC (COG0009; EC 2.7.7.87): BVG12_RS13010 (WP_075792749.1, 207 aa), BVG12_RS17045 (WP_075796418.1, 346 aa)
- TsaD, tRNA A37 threonylcarbamoyltransferase TsaD (COG0533; EC 2.3.1.234): BVG12_RS15675 (WP_075793213.1, 345 aa)
- TsaE, tRNA A37 threonylcarbamoyladenosine biosynthesis protein TsaE (COG0802): BVG12_RS15780 (WP_075793234.1, 162 aa)
- TcdA, tRNA A37 threonylcarbamoyladenosine dehydratase (COG1179): BVG12_RS17000 (WP_075796417.1, 290 aa)
- TrmB, tRNA G46 N7-methylase TrmB (COG0220; EC 2.1.1.33): BVG12_RS17455 (WP_075793505.1, 226 aa)
- TrmD, tRNA G37 N-methylase TrmD (COG0336; EC 2.1.1.228): BVG12_RS27200 (WP_075795128.1, 253 aa)
- MnmA, tRNA U34 2-thiouridine synthase MnmA/TrmU, contains the PP-loop ATPase domain (COG0482; EC 2.8.1.13): BVG12_RS17695 (WP_075793547.1, 369 aa)
- MnmE, tRNA U34 5-carboxymethylaminomethyl modifying GTPase MnmE/TrmE (COG0486): BVG12_RS18420 (WP_075793663.1, 459 aa)
- MnmG, tRNA U34 5-carboxymethylaminomethyl modifying enzyme MnmG/GidA (COG0445): BVG12_RS20150 (WP_075793957.1, 644 aa)
- PcnB, tRNA nucleotidyltransferase/poly(A) polymerase (COG0617; EC 2.7.7.72): BVG12_RS17240 (WP_075793471.1, 457 aa), BVG12_RS21295 (WP_075796488.1, 412 aa)
- QueA, S-adenosylmethionine:tRNA-ribosyltransferase-isomerase (queuine synthetase) (COG0809; EC 2.4.99.17): BVG12_RS17980 (WP_075793597.1, 347 aa)
- QueC, 7-cyano-7-deazaguanine synthase (queuosine biosynthesis) (COG0603; EC 6.3.4.20): BVG12_RS22775 (WP_075794389.1, 235 aa)
- QueD, 6-pyruvoyl-tetrahydropterin synthase (COG0720; EC 4.1.2.50): BVG12_RS04400 (WP_075791352.1, 148 aa)
- QueE, 7-carboxy-7-deazaguanine synthase NrdG/QueE (COG0602; EC:4.3.99.3): BVG12_RS04405 (WP_075791353.1, 211 aa)
- QueFC, NADPH-dependent 7-cyano-7-deazaguanine reductase QueF, C-terminal domain (COG0780; EC 1.7.1.13): BVG12_RS22330 (WP_075794308.1, 276 aa)
- QueG, Epoxyqueuosine reductase QueG (queuosine biosynthesis) (COG1600; EC 1.17.99.6): BVG12_RS15775 (WP_075793233.1, 364 aa)
- SelU, tRNA 2-selenouridine synthase SelU, contains rhodanese domain (COG2603; EC 2.5.1.-): BVG12_RS00180 (WP_229503620.1, 359 aa), BVG12_RS03470 (WP_075791191.1, 350 aa)
- SpoU, tRNA G18 (ribose-2'-O)-methylase SpoU (COG0566; EC 2.1.1.34): BVG12_RS07750 (WP_075791926.1, 266 aa), BVG12_RS30305 (WP_075795645.1, 248 aa)
- TadA, tRNA(Arg) A34 adenosine deaminase TadA (COG0590; EC 3.5.4.33): BVG12_RS04395 (WP_075791351.1, 160 aa), BVG12_RS12840 (WP_075792724.1, 160 aa)
- RluF, tRNA(Tyr)-35 pseudouridylate synthase RluF (COG1187): BVG12_RS07840 (WP_075791941.1, 248 aa), BVG12_RS11400 (WP_075792488.1, 240 aa), BVG12_RS14175 (WP_075796368.1, 238 aa), BVG12_RS25930 (WP_075794912.1, 670 aa), BVG12_RS28420 (WP_075795332.1, 188 aa)
- Tgt, Queuine/archaeosine tRNA-ribosyltransferase (COG0343; EC 2.4.2.29): BVG12_RS17975 (WP_075793596.1, 379 aa)
- TilS, tRNA(Ile)-lysidine synthase TilS/MesJ or tRNA-C32 2-thiocytidine synthase TtcA (COG0037; EC 6.3.4.19;EC 2.8.1.-): BVG12_RS21405 (WP_075794173.1, 312 aa), BVG12_RS30375 (WP_075795659.1, 476 aa)
- Trm4, tRNA-C34 or C48 C5-methylase Trm4/Trm9 (COG0144; EC:2.1.1.229;EC 2.1.1.-): BVG12_RS14520 (WP_075793010.1, 429 aa), BVG12_RS23895 (WP_083685353.1, 526 aa)
- Trm7, tRNA-C32/G34 (ribose-2'-O)-methylase Trm7 (COG0293; EC 2.1.1.205): BVG12_RS30010 (WP_075795599.1, 215 aa)
- TrmA, tRNA/tmRNA/rRNA uracil-C5-methylase, TrmA/RlmC/RlmD family (COG2265; EC 2.1.1.35;EC 2.1.1.189;EC 2.1.1.190): BVG12_RS11815 (WP_075796317.1, 461 aa)
- TrmJ, tRNA-C32,U32 (ribose-2'-O)-methylase TrmJ or a related methyltransferase (COG0565; EC 2.1.1.200): BVG12_RS29345 (WP_075795482.1, 260 aa)
- CmoB, tRNA-U34 carboxymethyltransferase CmoB (COG0500; EC 2.5.1.-): BVG12_RS22395 (WP_075794320.1, 206 aa)
- CmoM, tRNA-U34 5-carboxymethoxyuridine methylase CmoM (COG2227; EC:2.1.1.-): BVG12_RS12995 (WP_229503873.1, 185 aa), BVG12_RS16890 (WP_075793413.1, 584 aa), BVG12_RS27855 (WP_075795235.1, 235 aa)
- TapT, tRNA-U47 aminocarboxypropyltransferase TapT (COG1187; EC:2.5.1.25): BVG12_RS07840 (WP_075791941.1, 248 aa), BVG12_RS11400 (WP_075792488.1, 240 aa), BVG12_RS14175 (WP_075796368.1, 238 aa), BVG12_RS25930 (WP_075794912.1, 670 aa), BVG12_RS28420 (WP_075795332.1, 188 aa)
- TrmL, tRNA(Leu) C34 or U34 (ribose-2'-O)-methylase TrmL, contains SPOUT domain (COG0219; EC 2.1.1.207): BVG12_RS24680 (WP_075794692.1, 156 aa)
- TrmN6, tRNA1(Val) A37 N6-methylase TrmN6 (COG4123; EC 2.1.1.223): BVG12_RS00040 (WP_156895461.1, 548 aa), BVG12_RS10505 (WP_075792333.1, 257 aa)
- TrmR, tRNA 5-hydroxyU34 O-methylase TrmR/YrrM (COG4122; EC 2.1.1.-): BVG12_RS22570 (WP_075794354.1, 194 aa)
- Trm14, tRNA-G6 N2-methylase Trm14 (COG0116; EC 2.1.1.256): BVG12_RS17535 (WP_075793516.1, 392 aa)
- TruA, tRNA-U38,U39,U40 pseudouridine synthase TruA (COG0101; EC 5.4.99.12): BVG12_RS12675 (WP_075792694.1, 268 aa)
- TruB, tRNA-U55 pseudouridine synthase TruB (COG0130; EC 5.4.99.25): BVG12_RS25955 (WP_075794917.1, 307 aa)
Not found in this genome: MiaE (COG4445), Bud32 (COG3642), Pcc1 (COG2892), Trm11 (COG1041), MnmC (COG4121), CCA1 (COG1746), Cgi121 (COG1617), Gcd14 (COG2519), Pus10 (COG1258), SEN2 (COG1676), Tan1 (COG1818), Thg1 (COG4021), TiaS (COG1571), TmcA (COG1444), TmcAL (COG1323), Trl1 (COG5324), Trm5 (COG2520), TrmFO (COG1206), Dcm (COG0270), TrmK (COG2384), TrmO (COG1720), TrmY (COG1901), Trm1 (COG1867), Trm10 (COG2419), TruD (COG0585), Tyw1 (COG0731), Tyw3 (COG1590),  (COG2117)
